Protein lipoylation via exogenous pathway in Spiroplasma apis B31

Class: Protein modification. Proteins placed by automatic annotation (unreviewed entries).

Sub-pathway: protein N(6)-(lipoyl)lysine from lipoate
Step 1 of 2: lipoate--protein ligase (EC 6.3.1.20). Genes: lplA (SAPIS_v1c09410, V5RKY5)
  L-lysyl-[lipoyl-carrier protein] + (R)-lipoate + ATP = N(6)-[(R)-lipoyl]-L-lysyl-[lipoyl-carrier protein] + AMP + diphosphate + H(+) [RHEA:49288]
